A KEGG organism pathway
Organism: Leptolyngbya boryana (Prokaryotes > Bacteria > Cyanobacteriota > Leptolyngbya)
Genes are placed on KEGG's reference pathway by orthology. The organism may not use every step.

Reaction sequence 1 (genes listed for only part of it):
1. L-Tyrosine <=> 3-(4-Hydroxyphenyl)pyruvate. L-Tyrosine + 2-Oxoglutarate <=> 3-(4-Hydroxyphenyl)pyruvate + L-Glutamate (R00734, EC 2.6.1.1, 2.6.1.9). Catalysed by aspartate aminotransferase: LBWT_16850; histidinol-phosphate aminotransferase: LBWT_44470, LBWT_47880.
2. 3-(4-Hydroxyphenyl)pyruvate => Homogentisate. 3-(4-Hydroxyphenyl)pyruvate + Oxygen <=> Homogentisate + CO2 (R02521, EC 1.13.11.27). Catalysed by 4-hydroxyphenylpyruvate dioxygenase: LBWT_670, LBWT_7010.
3. Homogentisate => 4-Maleylacetoacetate. Homogentisate + Oxygen <=> 4-Maleylacetoacetate (R02519, EC 1.13.11.5). Catalysed by homogentisate 1,2-dioxygenase: LBWT_7000.
4. 4-Maleylacetoacetate => 4-Fumarylacetoacetate. Reaction R03181. No gene is listed for this step.
5. 4-Fumarylacetoacetate => Acetoacetate + Fumarate. Acetoacetate + Fumarate <=> 4-Fumarylacetoacetate + H2O (R01364, EC 3.7.1.2). Catalysed by fumarylacetoacetase: LBWT_7030.

Further reactions:
* Succinate semialdehyde => Succinate. Succinate semialdehyde + NAD+ + H2O <=> Succinate + NADH + H+ (R00713, EC 1.2.1.16). Catalysed by succinate-semialdehyde dehydrogenase / glutarate-semialdehyde dehydrogenase: LBWT_33900.
* Succinate semialdehyde => Succinate. Succinate semialdehyde + NADP+ + H2O <=> Succinate + NADPH + H+ (R00714, EC 1.2.1.16, 1.2.1.79). Catalysed by succinate-semialdehyde dehydrogenase / glutarate-semialdehyde dehydrogenase: LBWT_33900.
* 3,4-Dihydroxyphenylethyleneglycol <=> 3,4-Dihydroxymandelaldehyde. 3,4-Dihydroxyphenylethyleneglycol + NAD+ <=> 3,4-Dihydroxymandelaldehyde + NADH + H+ (R04880, EC 1.1.1.1). Catalysed by S-(hydroxymethyl)glutathione dehydrogenase / alcohol dehydrogenase: LBWT_38240; acetaldehyde dehydrogenase / alcohol dehydrogenase: LBWT_23460; alcohol dehydrogenase, propanol-preferring: LBWT_13320.

This pathway is Tyrosine metabolism - Leptolyngbya boryana.
KEGG pathway lbo00350
Class: Metabolism > Amino acid metabolism
